Organism: Acer truncatum
Source: MapMan bin assignment (PLAZA 5.0)

Photosystem II (109):
Atru.BG.110.p, Atru.BG.12.p, Atru.BG.243.p, Atru.BG.27.p, Atru.chr1.3339, Atru.chr1.345, Atru.chr1.400, Atru.chr1.664, Atru.chr10.1350, Atru.chr10.1351, Atru.chr10.2417, Atru.chr11.1081, Atru.chr11.1117, Atru.chr11.1356, Atru.chr11.2199, Atru.chr11.2216, Atru.chr11.2609, Atru.chr11.2692, Atru.chr12.1246, Atru.chr12.21, Atru.chr12.2247, Atru.chr12.543, Atru.chr12.591, Atru.chr13.1462, Atru.chr13.1484,
Atru.chr13.158, Atru.chr13.1667, Atru.chr13.2018, Atru.chr13.2467, Atru.chr13.2627, Atru.chr13.28, Atru.chr13.311, Atru.chr2.1254, Atru.chr2.1854, Atru.chr2.2381, Atru.chr2.2669, Atru.chr2.2908, Atru.chr2.3038, Atru.chr2.3275, Atru.chr2.352, Atru.chr2.491, Atru.chr2.513, Atru.chr2.718, Atru.chr2.723, Atru.chr2.833, Atru.chr3.1216_Atru.chr3.1217, Atru.chr3.1294, Atru.chr3.1334, Atru.chr3.1475, Atru.chr3.2102,
Atru.chr3.2395, Atru.chr3.2616, Atru.chr3.2623, Atru.chr3.2699, Atru.chr3.325, Atru.chr3.4083, Atru.chr3.477, Atru.chr3.926, Atru.chr4.1363, Atru.chr4.2344, Atru.chr4.2346, Atru.chr4.2347, Atru.chr4.2348, Atru.chr4.2355, Atru.chr4.2356, Atru.chr4.2358, Atru.chr4.2359, Atru.chr4.2360, Atru.chr4.2361, Atru.chr4.358, Atru.chr5.1184, Atru.chr5.157, Atru.chr5.1586, Atru.chr5.1865, Atru.chr5.2581,
Atru.chr5.2683, Atru.chr5.2709, Atru.chr5.3501, Atru.chr5.609, Atru.chr5.776, Atru.chr5.898, Atru.chr6.1130, Atru.chr6.1483, Atru.chr6.1975, Atru.chr6.2016, Atru.chr6.2070, Atru.chr6.2466, Atru.chr6.3002, Atru.chr6.3034, Atru.chr6.3084, Atru.chr6.3363, Atru.chr6.756, Atru.chr7.1036, Atru.chr7.1126, Atru.chr7.1668, Atru.chr7.1862, Atru.chr7.1915, Atru.chr7.533, Atru.chr8.2014, Atru.chr8.2228,
Atru.chr8.2516, Atru.chr8.74, Atru.chr8.825, Atru.chr8.88, Atru.chr9.1211, Atru.chr9.2318, Atru.chr9.2528, Atru.chr9.2531, Atru.chr9.557

Cytochrome b6/f complex (13):
Atru.chr8.658, Atru.chr11.1233, Atru.chr1.515, Atru.chr6.2699, Atru.chr5.2933, Atru.chr6.3090, Atru.BG.71.p, Atru.chr11.1321, Atru.chr3.470, Atru.chr9.1670, Atru.chr11.2511, Atru.chr2.2820, Atru.chr11.1922

Cytb6/f to PS-I electron carriers (1):
Atru.chr10.515

Photosystem I (20):
Atru.chr13.1815, Atru.chr7.1304, Atru.chr4.905, Atru.chr10.236, Atru.chr7.1736, Atru.chr9.216, Atru.chr7.2486, Atru.chr6.3527, Atru.chr3.3161, Atru.chr13.690, Atru.chr2.3894, Atru.chr5.1457, Atru.chr10.966, Atru.chr10.620, Atru.chr6.2293, Atru.chr12.735, Atru.chr3.2190, Atru.chr13.1807, Atru.chr5.1920, Atru.chr6.2294

Linear electron flow (14):
Atru.chr10.1283 Atru.chr4.2460 Atru.chr3.811 Atru.chr12.1025 Atru.chr6.1742 Atru.chr9.488 Atru.chr1.3017 Atru.chr5.1933 Atru.chr12.1402 Atru.chr2.853 Atru.chr6.2655 Atru.chr3.3241 Atru.chr5.2923 Atru.chr5.643

Cyclic electron flow (2):
Atru.chr4.1937, Atru.chr9.1500

Chlororespiration (34):
Atru.BG.150.p Atru.BG.20.p Atru.BG.23.p Atru.chr1.1920 Atru.chr1.3469 Atru.chr10.2021 Atru.chr10.2310 Atru.chr10.2354 Atru.chr10.2412 Atru.chr10.555 Atru.chr11.1756 Atru.chr11.2375 Atru.chr11.647 Atru.chr11.654 Atru.chr12.545 Atru.chr13.1590 Atru.chr13.2407 Atru.chr2.1363 Atru.chr2.1364 Atru.chr2.3182 Atru.chr3.2098 Atru.chr3.2389 Atru.chr3.3040 Atru.chr3.3570 Atru.chr4.246
Atru.chr4.895 Atru.chr5.1326 Atru.chr6.3467 Atru.chr7.1857 Atru.chr7.279 Atru.chr8.429 Atru.chr9.195 Atru.chr9.1977 Atru.chr9.1992

ATP synthase complex (11):
Atru.chr5.3109, Atru.chr6.501, Atru.chr2.3445, Atru.chr6.2796, Atru.chr8.345, Atru.chr1.3577, Atru.chr6.2795, Atru.chr7.2441, Atru.chr7.976, Atru.chr13.1881, Atru.chr10.2230

MapMan bin: Photosynthesis > photophosphorylation
Identifier: 1.1
Parent bin: Photosynthesis
Child terms with annotated genes: Photosynthesis > photophosphorylation > photosystem II (109); Photosynthesis > photophosphorylation > cytochrome b6/f complex (13); Photosynthesis > photophosphorylation > Cytb6/f to PS-I electron carriers (1); Photosynthesis > photophosphorylation > photosystem I (20); Photosynthesis > photophosphorylation > linear electron flow (14); Photosynthesis > photophosphorylation > cyclic electron flow (2); Photosynthesis > photophosphorylation > chlororespiration (34); Photosynthesis > photophosphorylation > ATP synthase complex (11)
